A KEGG organism pathway
Organism: Stutzerimonas zhaodongensis (Prokaryotes > Bacteria > other Gammaproteobacteria > Stutzerimonas)
Projected from a reference pathway through KEGG orthologs, so not all of it need apply to this organism.

## Reaction sequence 1
Step 1: D-Glucose 1-phosphate => dTDP-glucose. dTTP + D-Glucose 1-phosphate <=> Diphosphate + dTDP-glucose (R02328, EC 2.7.7.24). Catalysed by glucose-1-phosphate thymidylyltransferase: rfbA (KQ248_05260).
Step 2: dTDP-glucose => dTDP-4-oxo-6-deoxy-D-glucose. dTDP-glucose <=> dTDP-4-oxo-6-deoxy-D-glucose + H2O (R06513, EC 4.2.1.46). Catalysed by dTDP-glucose 4,6-dehydratase: rfbB (KQ248_05265).
Step 3: dTDP-4-oxo-6-deoxy-D-glucose <=> dTDP-4-dehydro-beta-L-rhamnose (R06514, EC 5.1.3.13). Catalysed by dTDP-4-dehydrorhamnose 3,5-epimerase: rfbC (KQ248_05255).
Step 4: dTDP-4-dehydro-beta-L-rhamnose => dTDP-L-rhamnose. dTDP-L-rhamnose + NADP+ <=> dTDP-4-dehydro-beta-L-rhamnose + NADPH + H+ (R02777, EC 1.1.1.133). Catalysed by dTDP-4-dehydrorhamnose reductase: KQ248_00700, rfbD (KQ248_05250), rfbD (KQ248_09950).

## Compounds on the reference map, across all species
D-Glucose 1-phosphate; dTDP-4-dehydro-beta-L-rhamnose; dTDP-glucose; dTDP-6-deoxy-beta-L-talose; dTDP-L-rhamnose; dTDP-4-amino-4,6-dideoxy-D-glucose; dTDP-D-glucuronate; dTDP-3,4-dioxo-2,6-dideoxy-D-glucose; dTDP-D-fucose; dTDP-4-dimethylamino-4,6-dideoxy-5-C-methyl-D-allose; dTDP-4-oxo-5-C-methyl-L-rhamnose; dTDP-4-amino-4,6-dideoxy-5-C-methyl-D-allose; dTDP-4-oxo-6-deoxy-D-glucose; dTDP-3-oxo-6-deoxy-D-glucose; dTDP-3-oxo-4,6-dideoxy-D-glucose; dTDP-3-amino-3,4,6-trideoxy-D-glucose; dTDP-D-desosamine; dTDP-6-deoxy-D-allose; dTDP-3-methyl-4-oxo-2,6-dideoxy-L-allose; dTDP-L-mycarose; Maltol; dTDP-L-megosamine; dTDP-L-olivose; dTDP-L-oleandrose; dTDP-4-oxo-2,6-dideoxy-D-glucose; dTDP-3-amino-3,6-dideoxy-D-glucose; dTDP-4-oxo-6-deoxy-D-allose; dTDP-4-oxo-2,6-dideoxy-L-mannose; dTDP-4-oxo-2,6-dideoxy-D-allose; dTDP-D-mycaminose; dTDP-3-amino-2,3,6-trideoxy-4-keto-D-glucose; dTDP-5-dimethyl-L-lyxose; dTDP-3-oxo-2,6-dideoxy-D-glucose; dTDP-2,6-dideoxy-D-kanosamine; dTDP-D-angolosamine; dTDP-4-oxo-2,3,6-trideoxy-D-glucose; dTDP-4-amino-2,3,4,6-tetradeoxy-D-glucose; dTDP-D-forosamine; dTDP-3-methyl-4-oxo-2,6-dideoxy-D-glucose; dTDP-3-amino-3,6-dideoxy-alpha-D-galactopyranose; dTDP-3-dimethylamino-3,6-dideoxy-alpha-D-galactopyranose; dTDP-3-dehydro-6-deoxy-alpha-D-galactopyranose; dTDP-3-acetamido-3,6-dideoxy-alpha-D-galactopyranose; dTDP-alpha-D-fucofuranose; dTDP-3-O-methyl-4-oxo-2,6-dideoxy-L-mannose; dTDP-3-N,N-dimethylamino-2,3,6-trideoxy-4-keto-D-glucose; dTDP-3-N,N-dimethylamino-4-oxo-2,3,6-trideoxy-L-allose; dTDP-4-hydroxyamino-4,6-dideoxy-alpha-D-glucose; dTDP-4-deoxy-4-thio-alpha-D-digitoxose; dTDP-3-O-methyl-beta-L-rhamnose; dTDP-4-oxo-alpha-D-xylose; dTDP-4-oxo-2-deoxy-alpha-D-pentos-2-ene; dTDP-4-oxo-2-deoxy-beta-L-xylose; dTDP-4-amino-2,4-dideoxy-beta-L-xylose; dTDP-4-methylamino-2,4-dideoxy-beta-L-xylose; dTDP-4-ethylamino-3-O-methyl-2,4-dideoxy-L-threo-pentopyranose; dTDP-3-methyl-4-oxo-alpha-D-ribopyranose; dTDP-madurosamine

The pathway described above: Polyketide sugar unit biosynthesis - Stutzerimonas zhaodongensis
KEGG pathway pzd00523
Class: Metabolism > Metabolism of terpenoids and polyketides

## Modules complete in this genome
- dTDP-L-Rha biosynthesis, Glc-1P => dTDP-L-Rha (M00793)

## Related pathways
- Novobiocin biosynthesis; Amino sugar and nucleotide sugar metabolism; Streptomycin biosynthesis
